5-phospho-alpha-D-ribose 1-diphosphate biosynthesis in Veillonella rodentium

Class: Metabolic intermediate biosynthesis. Proteins placed by automatic annotation (unreviewed entries).

Sub-pathway: 5-phospho-alpha-D-ribose 1-diphosphate from D-ribose 5-phosphate (route I)
Step 1 of 1: ribose-phosphate diphosphokinase (EC 2.7.6.1). Genes: prs (SAMEA44547418_00629, A0A239YPN6)
  D-ribose 5-phosphate + ATP = 5-phospho-alpha-D-ribose 1-diphosphate + AMP + H(+) [RHEA:15609]

Not placed at a step:
Member: phosphopentomutase (EC 5.4.2.7). Genes: deoB (SAMEA44547418_00783, A0A239YUP7)
  alpha-D-ribose 1-phosphate = D-ribose 5-phosphate [RHEA:18793]
  2-deoxy-alpha-D-ribose 1-phosphate = 2-deoxy-D-ribose 5-phosphate [RHEA:27658]
